Tetrahydrobiopterin metabolism in Edwardsiella tarda FL6 60
Subsystem of AGORA2 Edwardsiella tarda FL6 60, a genome-scale metabolic model of Edwardsiella tarda FL6 60, version 2.01. It holds 3 reactions and 2 genes.

1. 6, 7-Dihydropteridine Reductase, EC 1.5.1.34
   6,7-dihydrobiopterin + H+ + NADH → NAD+ + 5,6,7,8-tetrahydrobiopterin  (cytosol)
   Genes: 6666666.59001.peg.878

2. GTP Cyclohydrolase I, EC 3.5.4.16
   GTP + H2O → 7,8-dihydroneopterin 3-triphosphate(4-) + Formate + H+  (cytosol)
   Genes: 718251.5.1109_1.peg

3. NADPH:6, 7-Dihydropteridine Oxidoreductase Ec:1.5.1.34
   6,7-dihydrobiopterin + H+ + NADPH → NADP+ + 5,6,7,8-tetrahydrobiopterin  (cytosol)
   Genes: 6666666.59001.peg.878